Upstream protein: Ptpn1
Organism: Mus musculus (translated from human by orthology)
Modification: phosphorylation
Evidence: text mining, prediction, high-throughput screens or automatic expansion of pathway diagrams; not curated as such by hand; the effect may be indirect
Protein name: Tyrosine-protein phosphatase non-receptor type 1

Proteins and sites reported downstream:
1. Csf1r: Tyr807 [NCI-PID; PMID 16477024]
2. Cttn: Tyr421 [REACH; PMID 27824079]
3. Dok1: Tyr361 [NCI-PID]; Tyr397 [NCI-PID]
4. Egfr: Tyr1069 [NCI-PID; PMID 11900546, 12424235, 9050838]
5. Eif2ak3: Thr980 [REACH; PMID 22509299]
6. Insr: Tyr989 [NCI-PID; PMID 10066179, 11579209, 12612081, 1321126, 15192089, 15632081, 1599438, 8244979]; Tyr1001 [NCI-PID; PMID 10066179, 11579209, 12612081, 1321126, 15192089, 15632081, 1599438, 8244979]; Tyr1345 [NCI-PID; PMID 10066179, 11579209, 12612081, 1321126, 15192089, 15632081, 1599438, 8244979]; Tyr1351 [NCI-PID; PMID 10066179, 11579209, 12612081, 1321126, 15192089, 15632081, 1599438, 8244979]
7. Kdr: Tyr1173 [REACH; PMID 23639442]
8. Met: Tyr1001 [NCI-PID; PMID 18819921]; Tyr1347 [NCI-PID; PMID 18819921]; Tyr1354 [NCI-PID; PMID 18819921]
9. Pdgfrb: Tyr578 [NCI-PID; PMID 12424235]; Tyr580 [NCI-PID; PMID 12424235]; Tyr762 [NCI-PID; PMID 12424235]; Tyr774 [NCI-PID; PMID 12424235]; Tyr856 [NCI-PID; PMID 12424235]
10. Pparg: Tyr78 [Sparser; PMID 26385316]
11. Prdx6: Tyr89 [REACH; PMID 23685806]
12. Ptpn1: Ser50 [REACH; PMID 20615878]
13. Tyk2: Tyr1051 [NCI-PID, Reactome; PMID 11694501, 12748279]; Tyr1052 [NCI-PID, Reactome; PMID 11694501, 12748279]